L-proline biosynthesis in Bactrocera dorsalis

Class: Amino-acid biosynthesis. Proteins placed by automatic annotation (unreviewed entries).

Sub-pathway: L-glutamate 5-semialdehyde from L-glutamate
Step 2 of 2: glutamate-5-semialdehyde dehydrogenase (EC 1.2.1.41); glutamate 5-kinase (EC 2.7.2.11). Genes: LOC105224260 (A0A034WHU4)
  L-glutamate 5-semialdehyde + phosphate + NADP(+) = L-glutamyl 5-phosphate + NADPH + H(+) [RHEA:19541]
  L-glutamate + ATP = L-glutamyl 5-phosphate + ADP [RHEA:14877]

Sub-pathway: L-glutamate 5-semialdehyde from L-ornithine
Step 1 of 1: ornithine aminotransferase (EC 2.6.1.13). Genes: LOC105225237 (A0A8N4QBF3)
  a 2-oxocarboxylate + L-ornithine = L-glutamate 5-semialdehyde + an L-alpha-amino acid [RHEA:13877]

Sub-pathway: L-proline from L-glutamate 5-semialdehyde
Step 1 of 1: pyrroline-5-carboxylate reductase (EC 1.5.1.2). Genes: LOC105233770 (A0A6I9WAR0)
  L-proline + NADP(+) = (S)-1-pyrroline-5-carboxylate + NADPH + 2 H(+) [RHEA:14109]
Step 1 of 1: pyrroline-5-carboxylate reductase (EC 1.5.1.2). Genes: LOC105226391 (A0A034VUN4)
  L-proline + NADP(+) = (S)-1-pyrroline-5-carboxylate + NADPH + 2 H(+) [RHEA:14109]
  L-proline + NAD(+) = (S)-1-pyrroline-5-carboxylate + NADH + 2 H(+) [RHEA:14105]
